Organism: Lachnellula willkommii. Proteins placed by automatic annotation (unreviewed entries).

Member: 4-hydroxybenzoate polyprenyltransferase (EC 2.5.1.39). Genes: ppt1_1 (LAWI1_G001118, A0A559MJ24)
  an all-trans-polyprenyl diphosphate + 4-hydroxybenzoate = a 4-hydroxy-3-(all-trans-polyprenyl)benzoate + diphosphate [RHEA:44504]
Member: 4-hydroxy-3-methoxy-5-polyprenylbenzoate decarboxylase (EC 4.1.1.130). Genes: coq4 (LAWI1_G001649, A0A559MHS5)
  a 4-hydroxy-3-methoxy-5-(all-trans-polyprenyl)benzoate + H(+) = a 2-methoxy-6-(all-trans-polyprenyl)phenol + CO2 [RHEA:81179]
Other members. Genes: coq9 (LAWI1_G005873, A0A559M5J6)

Pathway: ubiquinone biosynthesis (cofactor biosynthesis) in Lachnellula willkommii.
